MapMan bin: RNA biosynthesis > DNA-dependent RNA polymerase (Pol) complexes > Pol III catalytic components
Species: Marchantia polymorpha
Database: MapMan bin assignment (PLAZA 5.0)
Identifier: 15.1.3
Parent bin: RNA biosynthesis > DNA-dependent RNA polymerase (Pol) complexes
Child terms with annotated genes: RNA biosynthesis > DNA-dependent RNA polymerase (Pol) complexes > Pol III catalytic components > subunit 1 (1); RNA biosynthesis > DNA-dependent RNA polymerase (Pol) complexes > Pol III catalytic components > subunit 2 (1)

RNA biosynthesis > DNA-dependent RNA polymerase (Pol) complexes > Pol III catalytic components > subunit 1 (1):
- Mapoly0051s0017

RNA biosynthesis > DNA-dependent RNA polymerase (Pol) complexes > Pol III catalytic components > subunit 2 (1):
Mapoly0097s0027
